L-serine biosynthesis in Glossina pallidipes

Class: Amino-acid biosynthesis. Proteins placed by automatic annotation (unreviewed entries).

Sub-pathway: L-serine from 3-phospho-D-glycerate
Step 2 of 3: phosphoserine transaminase (EC 2.6.1.52). Genes: GPAI045149 (A0A1B0AGQ0)
  O-phospho-L-serine + 2-oxoglutarate = 3-phosphooxypyruvate + L-glutamate [RHEA:14329]
  4-(phosphooxy)-L-threonine + 2-oxoglutarate = (R)-3-hydroxy-2-oxo-4-phosphooxybutanoate + L-glutamate [RHEA:16573]

Not placed at a step:
Other members. Genes: GPAI046513 (A0A1B0AI36)
